Organism: Lupinus angustifolius

Inferred computationally, by protein orthology, from the curated rice pathway; names of forms and residue numbers follow that pathway's proteins.

Steps in order:

1. Folatepolyglutamate(n)
Inputs: a folylpolyglutamate(n+1)
Outputs: L-Glu + a folylpolyglutamate(n)
Takes place in: cytosol
Enzyme or catalyst: Homologues of gamma-glutamyl hydrolase precursor (LOC_OS05G44130.1), gamma-glutamyl-peptidase activity (EC 3.4.19.9)
Where:
  L-Glu = L-glutamate(1-)
  Homologues of gamma-glutamyl hydrolase precursor (LOC_OS05G44130.1) = any of LOC109334584, LOC109348097
Next: step 2

2. a folylpolyglutamate(n)+L-glutamate+ATP->a folylpolyglutamate(n+1)+phosphate+ADP
Inputs: a folylpolyglutamate(n) + L-Glu + ATP
Outputs: a folylpolyglutamate(n+1) + Pi + ADP
Takes place in: cytosol
Enzyme or catalyst: LOC109345097, tetrahydrofolylpolyglutamate synthase activity (EC 6.3.2.17)
Next: step 1

Members (3): LOC109334584, LOC109345097, LOC109348097

Pathway: Folate polyglutamylation II
Plant Reactome R-LAN-1119484; GO: tetrahydrofolylpolyglutamate biosynthetic process (GO:0046901)

Part of: Cofactor biosyntheses